Pathway: Protein export - Helicobacter enhydrae
KEGG pathway het03060
Organism: Helicobacter enhydrae (Prokaryotes > Bacteria > Campylobacterota > Helicobacter)
Genes are placed on KEGG's reference pathway by orthology. The organism may not use every step.
Class: Genetic Information Processing > Folding, sorting and degradation

The protein export is the active transport of proteins from the cytoplasm to the exterior of the cell, or to the periplasmic compartment in Gram-negative bacteria. The sec dependent pathway is the general protein export system that transports newly synthesized proteins into or across the cell membrane. The translocation channel is formed from a conserved trimeric membrane protein complex, called the Sec61/SecY complex. The twin-arginine translocation (Tat) pathway is another protein transport system that transports folded proteins in bacteria, archaea, and chloroplasts. Many Tat systems comprise three functionally different membrane proteins, TatA, TatB, and TatC, but TatA and TatE seem to have overlapping functions, with TatA having by far the more important role.

## Genes
  BBW65_05415: preprotein translocase subunit SecY [K03076]
  BBW65_04305: preprotein translocase subunit SecE [K03073]
  BBW65_07540: preprotein translocase subunit SecG [K03075]
  BBW65_02660: protein-export membrane protein SecD [K03072]
  BBW65_02655: protein-export membrane protein SecF [K03074]
  BBW65_02665: preprotein translocase subunit YajC [K03210]
  BBW65_01855: membrane protein insertase YidC [K03217]
  BBW65_03240: preprotein translocase subunit SecA [K03070; EC 7.4.2.8]
  BBW65_04585: signal recognition particle protein [K03106; EC 3.6.5.4]
  ffs (BBW65_00705): signal recognition particle sRNA small type [K01983]
  BBW65_05255: signal recognition particle-docking protein FtsY [K03110]
  BBW65_06315: preprotein translocase subunit TatA [K03116]
  BBW65_03655: twin arginine-targeting protein translocase TatB [K03117]
  BBW65_03660: twin arginine-targeting protein translocase TatC [K03118]
  BBW65_00785: S26 family signal peptidase [K03100; EC 3.4.21.89]
  BBW65_02280: signal peptidase II [K03101; EC 3.4.23.36]
